EMBL GEMs Holophaga foetida DSM 6591: Fatty acid synthesis
Organism: Holophaga foetida DSM 6591
3 reactions and 2 genes.
The model file names no subsystems; reactions are grouped by the subsystem or pathway that their identifiers have in BiGG, VMH, KEGG or MetaCyc, so a group may be only a fragment of its pathway.

reaction | equation | compartment | EC | gene rule | PMID
B-ketoacyl synthetase (octadecanoate) | Acetyl-CoA + 23 H+ + 8 Malonyl-CoA + 16 NADPH -> 8 CO2 + 9 CoA + 7 H2O + 16 NADP+ + Octadecanoate (n-C18:0) | cytosol | 2.3.1.41 | WP_005036957.1 and WP_026939471.1 | -
B-ketoacyl synthetase (n-C18:1) | Acetyl-CoA + 22 H+ + 8 Malonyl-CoA + 15 NADPH -> 8 CO2 + 9 CoA + 7 H2O + 15 NADP+ + Octadecenoate (n-C18:1) | cytosol | - | WP_005036957.1 and WP_026939471.1 | -
B-ketoacyl synthetase (n-C16:1) | Acetyl-CoA + 19 H+ + 7 Malonyl-CoA + 13 NADPH -> 7 CO2 + 8 CoA + 6 H2O + Hexadecenoate (n-C16:1) + 13 NADP+ | cytosol | - | WP_005036957.1 and WP_026939471.1 | -